A KEGG organism pathway
Organism: Petromyzon marinus (sea lamprey) (Eukaryotes > Animals > other Vertebrates > Jawless fishes)
Genes are placed on KEGG's reference pathway by orthology. The organism may not use every step.

Interactions and regulation (reference wiring, genes placed by orthology):
- Key: -> activation, -| inhibition, => induced expression, =| repressed expression, --- binding, -+- dissociation, ..> indirect effect, -/- lost interaction, ... state change.
- 116939974 [ZNF143_76] --- HCFC1
- HCFC1 => MMACHC
- MMAB -> Cob(II)alamin (binding/association)
- Cobamide coenzyme -> MMUT
- Cobamide coenzyme --- MMAA
- MMAA --- MMUT
- Hydroxocobalamin/Cyanocobalamin/Methylcobalamin -> MMACHC (binding/association)
- Cob(II)alamin --- MMADHC
- Cob(II)alamin -> MMADHC (binding/association)
- MMADHC ... Cob(II)alamin
- [Methionine synthase]-cob(II)alamin -> MTRR (binding/association)

Genes:
- MTR (116947267): methionine synthase [K00548; EC 2.1.1.13]
- MTRR (116940837): methionine synthase reductase [K00597; EC 1.16.1.8]
- MMAB (116951865): corrinoid adenosyltransferase [K00798; EC 2.5.1.17]
- MMUT (116938373): methylmalonyl-CoA mutase, mitochondrial [K01847; EC 5.4.99.2]
- ABCD4 (116939505): ATP-binding cassette sub-family D member 4 isoform X1 [K05678; EC 7.6.2.8]
- MMAA (116942945): GTPase [K07588; EC 3.6.5.-]
- 116942115: peroxiredoxin-2-like isoform X1 [K13279; EC 1.11.1.24]
- 116948963: peroxiredoxin-2-like [K13279; EC 1.11.1.24]
- LMBRD1 (116946550): probable lysosomal cobalamin transporter isoform X1 [K14617]
- MMACHC (116948806): methylmalonic aciduria and homocystinuria type C protein [K14618; EC 1.16.1.6, 2.5.1.151]
- HCFC1 (116947526): host cell factor 1 [K14966]
- 116939974: zinc finger protein 143/76 [K20828]
- MMADHC (116948634): cobalamin trafficking protein CblD [K26006]

Name of this pathway: Cobalamin transport and metabolism - Petromyzon marinus (sea lamprey)
KEGG pathway pmrn04980
Class: Organismal Systems > Digestive system
